A KEGG organism pathway
Organism: Methylocapsa polymorpha (Prokaryotes > Bacteria > Alphaproteobacteria > Methylocapsa)
Genes are placed on KEGG's reference pathway by orthology. The organism may not use every step.

## Reaction sequence 1 (genes listed for only part of it)
1) Acetyl-CoA + Oxaloacetate <=> Citrate. Citrate + CoA <=> Acetyl-CoA + H2O + Oxaloacetate (R00351, EC 2.3.3.1). Catalysed by citrate synthase: gltA (RZS28_05465).
2) Citrate <=> cis-Aconitate. Citrate <=> cis-Aconitate + H2O (R01325, EC 4.2.1.3). Catalysed by aconitate hydratase A / 2-methylisocitrate dehydratase: acnA (RZS28_04440).
3) cis-Aconitate <=> Isocitrate. Isocitrate <=> cis-Aconitate + H2O (R01900, EC 4.2.1.3). Catalysed by aconitate hydratase A / 2-methylisocitrate dehydratase: acnA.
4) Isocitrate => Glyoxylate. Isocitrate <=> Succinate + Glyoxylate (R00479, EC 4.1.3.1). Catalysed by isocitrate/methylisocitrate lyase: RZS28_04630.
5) Acetyl-CoA + Glyoxylate => (S)-Malate. (S)-Malate + CoA <=> Acetyl-CoA + H2O + Glyoxylate (R00472, EC 2.3.3.9). Catalysed by malate synthase: RZS28_04150. Alternatively: L-Malyl-CoA <=> Acetyl-CoA + Glyoxylate (R00473, EC 4.1.3.24). Catalysed by malyl-CoA/(S)-citramalyl-CoA lyase: RZS28_09790. Then: L-Malyl-CoA + H2O <=> (S)-Malate + CoA (R10612). No gene is listed for this reaction.
6) (S)-Malate <=> Oxaloacetate. (S)-Malate + NAD+ <=> Oxaloacetate + NADH + H+ (R00342, EC 1.1.1.37). Catalysed by malate dehydrogenase: mdh (RZS28_04555).

## Reaction sequence 2
1) Propanoyl-CoA => (S)-Methylmalonyl-CoA. ATP + Propanoyl-CoA + HCO3- <=> ADP + Orthophosphate + (S)-Methylmalonyl-CoA (R01859, EC 6.4.1.3). Catalysed by propionyl-CoA carboxylase alpha subunit: RZS28_14515; propionyl-CoA carboxylase beta subunit: RZS28_14525.
2) (S)-Methylmalonyl-CoA => (R)-Methylmalonyl-CoA. (R)-Methylmalonyl-CoA <=> (S)-Methylmalonyl-CoA (R02765, EC 5.1.99.1). Catalysed by methylmalonyl-CoA/ethylmalonyl-CoA epimerase: mce (RZS28_11615).
3) (R)-Methylmalonyl-CoA <=> Succinyl-CoA (R00833, EC 5.4.99.2). Catalysed by methylmalonyl-CoA mutase: scpA (RZS28_15860), RZS28_15870.

## Reaction sequence 3 (genes listed for only part of it)
1) D-Ribulose 1,5-bisphosphate => 2-Phosphoglycolate + 3-Phospho-D-glycerate. D-Ribulose 1,5-bisphosphate + Oxygen <=> 3-Phospho-D-glycerate + 2-Phosphoglycolate (R03140, EC 4.1.1.39). Catalysed by ribulose-bisphosphate carboxylase large chain: RZS28_02825; ribulose-bisphosphate carboxylase small chain: RZS28_02830.
2) 2-Phosphoglycolate => Glycolate. 2-Phosphoglycolate + H2O <=> Glycolate + Orthophosphate (R01334, EC 3.1.3.18). Catalysed by phosphoglycolate phosphatase: RZS28_14550, RZS28_15185.
3) Glycolate + Oxygen <=> Glyoxylate + Hydrogen peroxide (R00475, EC 1.1.3.15). Catalysed by glycolate dehydrogenase FAD-linked subunit: RZS28_09970; glycolate dehydrogenase FAD-binding subunit: glcE (RZS28_08935); glycolate dehydrogenase iron-sulfur subunit: glcF (RZS28_08930).
4) Hydrogen peroxide => Oxygen. 2 Hydrogen peroxide <=> Oxygen + 2 H2O (R00009, EC 1.11.1.6). Catalysed by catalase: RZS28_02230.
5) From the product of step 3: Glyoxylate + L-Glutamate => 2-Oxoglutarate + Glycine. Glycine + 2-Oxoglutarate <=> Glyoxylate + L-Glutamate (R00372, EC 2.6.1.44). Catalysed by alanine-glyoxylate transaminase / serine-glyoxylate transaminase / serine-pyruvate transaminase: RZS28_09820.
* Alternative to step 5: Glyoxylate => Glycine. L-Alanine + Glyoxylate <=> Pyruvate + Glycine (R00369, EC 2.6.1.44). Catalysed by alanine-glyoxylate transaminase / serine-glyoxylate transaminase / serine-pyruvate transaminase: RZS28_09820.
6) Glycine => L-Serine. 5,10-Methylenetetrahydrofolate + Glycine + H2O <=> Tetrahydrofolate + L-Serine (R00945, EC 2.1.2.1). Catalysed by glycine hydroxymethyltransferase: glyA (RZS28_14470).
7) L-Serine + Glyoxylate <=> Hydroxypyruvate + Glycine (R00588, EC 2.6.1.45). Catalysed by alanine-glyoxylate transaminase / serine-glyoxylate transaminase / serine-pyruvate transaminase: RZS28_09820.
8) Hydroxypyruvate => D-Glycerate. D-Glycerate + NAD+ <=> Hydroxypyruvate + NADH + H+ (R01388, EC 1.1.1.26, 1.1.1.29). Catalysed by glyoxylate reductase: RZS28_04515; glycerate dehydrogenase: RZS28_09825.
9) D-Glycerate => 3-Phospho-D-glycerate. Reaction R01514. No gene is listed for this step.
10) From the product of step 7: Glycine => Ammonia. Glycine + Tetrahydrofolate + NAD+ <=> 5,10-Methylenetetrahydrofolate + Ammonia + CO2 + NADH + H+ (R01221, EC 1.4.1.27). Catalysed by glycine cleavage system P protein (glycine dehydrogenase) subunit 1: gcvPA (RZS28_10470); glycine cleavage system P protein (glycine dehydrogenase) subunit 2: gcvPB (RZS28_10475); dihydrolipoyl dehydrogenase: lpdA (RZS28_04595), lpdA (RZS28_16770); glycine cleavage system T protein (aminomethyltransferase): gcvT (RZS28_10460); glycine cleavage system H protein: gcvH (RZS28_10465).

## Reaction sequence 4 (genes listed for only part of it)
1) Acetyl-CoA => Acetoacetyl-CoA. 2 Acetyl-CoA <=> CoA + Acetoacetyl-CoA (R00238, EC 2.3.1.9). Catalysed by acetyl-CoA C-acetyltransferase: RZS28_00465, RZS28_03005, RZS28_13465.
2) Acetoacetyl-CoA => (R)-3-Hydroxybutanoyl-CoA. (R)-3-Hydroxybutanoyl-CoA + NADP+ <=> Acetoacetyl-CoA + NADPH + H+ (R01977, EC 1.1.1.36). Catalysed by acetoacetyl-CoA reductase: phbB (RZS28_03000), phbB (RZS28_06170).
3) (R)-3-Hydroxybutanoyl-CoA => Crotonoyl-CoA. Reaction R03027. No gene is listed for this step.
4) Crotonoyl-CoA => (2S)-Ethylmalonyl-CoA. Reaction R09291. No gene is listed for this step.
5) (2S)-Ethylmalonyl-CoA <=> (2R)-Ethylmalonyl-CoA (R09979, EC 5.1.99.1). Catalysed by methylmalonyl-CoA/ethylmalonyl-CoA epimerase: mce.
6) (2R)-Ethylmalonyl-CoA => (2S)-Methylsuccinyl-CoA. Reaction R09292. No gene is listed for this step.
7) (2S)-Methylsuccinyl-CoA => 2-Methylfumaryl-CoA. Reaction R09293. No gene is listed for this step.
8) 2-Methylfumaryl-CoA => L-erythro-3-Methylmalyl-CoA. Reaction R05076. No gene is listed for this step.
9) L-erythro-3-Methylmalyl-CoA => Propanoyl-CoA + Glyoxylate. Propanoyl-CoA + Glyoxylate <=> L-erythro-3-Methylmalyl-CoA (R00934, EC 4.1.3.24). Catalysed by malyl-CoA/(S)-citramalyl-CoA lyase: RZS28_09790.
10) Glyoxylate <=> L-Malyl-CoA. Reaction R00473 (RZS28_09790), as in step 5 of reaction sequence 1.
11) L-Malyl-CoA => (S)-Malate. Reaction R10612. No gene is listed for this step.
12) From the product of step 9: Propanoyl-CoA => (S)-Methylmalonyl-CoA. Reaction R01859 (RZS28_14515, RZS28_14525), as in step 1 of reaction sequence 2.
13) (S)-Methylmalonyl-CoA => (R)-Methylmalonyl-CoA. Reaction R02765 (mce), as in step 2 of reaction sequence 2.
14) (R)-Methylmalonyl-CoA => Succinyl-CoA. Reaction R00833 (scpA, RZS28_15870), as in step 3 of reaction sequence 2.

## Further reactions
* Oxalate => Formate. Oxalate <=> Formate + CO2 (R00522, EC 4.1.1.2). Catalysed by oxalate decarboxylase: RZS28_07680, RZS28_15160.
* Formate <=> CO2. Formate + NAD+ <=> H+ + CO2 + NADH (R00519, EC 1.17.1.9). Catalysed by formate dehydrogenase: RZS28_06300; formate dehydrogenase major subunit: fdhF (RZS28_11905), fdhF (RZS28_17715), fdhF (RZS28_17870); formate dehydrogenase iron-sulfur subunit: RZS28_17710; formate dehydrogenase subunit delta: RZS28_17725; formate dehydrogenase subunit gamma: RZS28_17705; formate dehydrogenase beta subunit: RZS28_17865.
* (S)-Malate => L-Malyl-CoA. ATP + (S)-Malate + CoA <=> ADP + Orthophosphate + L-Malyl-CoA (R01256, EC 6.2.1.9). Catalysed by malate-CoA ligase subunit alpha: sucD (RZS28_09800); malate-CoA ligase subunit beta: RZS28_09805.
* Glycolate => Glyoxylate. Glycolate + Acceptor <=> Glyoxylate + Reduced acceptor (R00476, EC 1.1.99.14). Catalysed by glycolate dehydrogenase FAD-linked subunit: RZS28_09970; glycolate dehydrogenase FAD-binding subunit: glcE; glycolate dehydrogenase iron-sulfur subunit: glcF.
* Glycolate <=> Glyoxylate. Glycolate + NAD+ <=> Glyoxylate + NADH + H+ (R00717, EC 1.1.1.26, 1.1.1.29). Catalysed by glyoxylate reductase: RZS28_04515; glycerate dehydrogenase: RZS28_09825.
* L-Glutamate => L-Glutamine. ATP + L-Glutamate + Ammonia <=> ADP + Orthophosphate + L-Glutamine (R00253, EC 6.3.1.2). Catalysed by glutamine synthetase: glnA (RZS28_17600).
* D-Glycerate => 2-Phospho-D-glycerate. D-Glycerate + ATP <=> 2-Phospho-D-glycerate + ADP (R08572, EC 2.7.1.165). Catalysed by glycerate 2-kinase: RZS28_09815.
* Acetate => Acetyl-CoA. ATP + Acetate + CoA <=> AMP + Diphosphate + Acetyl-CoA (R00235, EC 6.2.1.1). Catalysed by acetyl-CoA synthetase: acs (RZS28_10415).
* 4-Hydroxy-2-oxoglutarate <=> Pyruvate + Glyoxylate (R00470, EC 4.1.3.42). Catalysed by 2-dehydro-3-deoxyphosphogluconate aldolase / (4S)-4-hydroxy-2-oxoglutarate aldolase: eda (RZS28_01735).

This pathway is Glyoxylate and dicarboxylate metabolism - Methylocapsa polymorpha.
KEGG pathway mpol00630
Class: Metabolism > Carbohydrate metabolism

## Modules complete in this genome
* Glyoxylate cycle (M00012)
* Propanoyl-CoA metabolism, propanoyl-CoA => succinyl-CoA (M00741)
* Glycine cleavage system (M00621)
